Lipopolysaccharide biosynthesis in Flavobacterium fryxellicola

Class: Bacterial outer membrane biogenesis. Proteins placed by automatic annotation (unreviewed entries).

Member: 3-deoxy-8-phosphooctulonate synthase (EC 2.5.1.55). Genes: FBFR_03440 (A0A167YU21)
  D-arabinose 5-phosphate + phosphoenolpyruvate + H2O = 3-deoxy-alpha-D-manno-2-octulosonate-8-phosphate + phosphate [RHEA:14053]
